GDP-alpha-D-mannose biosynthesis in Amniculicola lignicola CBS 123094

Class: Nucleotide-sugar biosynthesis. Proteins placed by automatic annotation (unreviewed entries).

Sub-pathway: alpha-D-mannose 1-phosphate from D-fructose 6-phosphate
Step 1 of 2: mannose-6-phosphate isomerase (EC 5.3.1.8). Genes: P154DRAFT_482888 (A0A6A5X1G9)
  D-mannose 6-phosphate = D-fructose 6-phosphate [RHEA:12356]
Step 2 of 2: phosphomannomutase (EC 5.4.2.8). Genes: P154DRAFT_517706 (A0A6A5WYA2), P154DRAFT_520131 (A0A6A5X0U2)
  alpha-D-mannose 1-phosphate = D-mannose 6-phosphate [RHEA:11140]

Sub-pathway: GDP-alpha-D-mannose from alpha-D-mannose 1-phosphate (GTP route)
Step 1 of 1: mannose-1-phosphate guanylyltransferase (EC 2.7.7.13). Genes: P154DRAFT_519951 (A0A6A5WPD3)
  alpha-D-mannose 1-phosphate + GTP + H(+) = GDP-alpha-D-mannose + diphosphate [RHEA:15229]
